Parkinson disease - Budorcas taxicolor (takin)
KEGG pathway btax05012
Organism: Budorcas taxicolor (takin) (Eukaryotes > Animals > Mammals > Artiodactyla)
Projected from a reference pathway through KEGG orthologs, so not all of it need apply to this organism.
Class: Human Diseases > Neurodegenerative disease

## Interactions and regulation (reference wiring, genes placed by orthology)
  UBA1/UBA7 binds UBA52 group (UBA52, RPS27A, UBB, UBC, 128058481 [RP-L40e], 128044485 [RP-S27Ae], 128046640 [RP-S27Ae], 128063348 [RP-S27Ae], 128067953 [RP-S27Ae]).
  PRKN has lost its interaction with UBE2L3/UBE2L6/128053055 [UBE2L3], the complex of PSMA6 group (PSMA6, PSMA2, PSMA4, PSMA7, PSMA8, PSMA5, PSMA1, PSMA3, PSMB6, PSMB7, PSMB3, PSMB2, PSMB5, PSMB1, PSMB4, 128052482 [PSMA2]) + PSMC2 group (PSMC2, PSMC1, PSMC4, PSMC6, PSMC3, PSMC5, PSMD2, PSMD1, PSMD3, PSMD9, PSMD12, PSMD11, PSMD6, PSMD7, PSMD13, PSMD14, PSMD8, ADRM1, 128048576 [PSMC6]), SNCA, GPR37, SEPTIN5 and SNCAIP.
  UBE2L3/UBE2L6/128053055 [UBE2L3] binds UBA52 group.
  UBA52 group binds UBA52 group.
  SNCA inhibits the complex of PSMA6 group + PSMC2 group.
  SNCA inhibits HSPA5.
  HSPA5 inhibits ATF6/128052047 [ATF6A], ERN1 and EIF2AK3.
  ATF6/128052047 [ATF6A] induces expression of DDIT3.
  EIF2AK3 activates EIF2S1.
  EIF2S1 activates ATF4/128048350 [ATF4].
  ATF4/128048350 [ATF4] induces expression of DDIT3.
  ERN1 activates XBP1.
  Adenosine activates ADORA2A.
  ADORA2A activates GNAL/GNAS/128058829 [GNAS].
  GNAL/GNAS/128058829 [GNAS] activates ADCY5.
  ADCY5 activates 3',5'-Cyclic AMP.
  3',5'-Cyclic AMP activates PRKACB/PRKACA.
  Calcium cation activates CALML4 group (CALML4, CALM1, CALM2, CALML6, CALM3, 128058230 [CALM]).
  CALML4 group activates CAMK2B group (CAMK2B, CAMK2G, CAMK2D, CAMK2A).
  CAMK2B group activates MAPT by phosphorylation.
  PRKN activates PLCG1.
  PLCG1 activates D-myo-Inositol 1,4,5-trisphosphate and Diacylglycerol.
  D-myo-Inositol 1,4,5-trisphosphate activates ITPR1/ITPR2/ITPR3.
  ITPR1/ITPR2/ITPR3 activates Calcium cation.
  PRKN has lost its interaction with MAOB/MAOA.
  SNCA has lost its interaction with TH.
  Dopamine has lost its interaction with DRD2 and DRD1.
  DRD2 has lost its interaction with GNAI3/GNAI1/GNAI2.
  GNAI3/GNAI1/GNAI2 has lost its interaction with ADCY5.
  DRD1 has lost its interaction with GNAL/GNAS/128058829 [GNAS].
  GNAL/GNAS/128058829 [GNAS] has lost its interaction with ADCY5.
  ADCY5 has lost its interaction with 3',5'-Cyclic AMP.
  3',5'-Cyclic AMP has lost its interaction with PRKACB/PRKACA.
  SNCA inhibits SLC18A1/SLC18A2.
  Rotenone inhibits ND1 group (ND1, ND2, ND3, ND4, ND4L, ND5, ND6, NDUFV1, NDUFV2, NDUFV3, NDUFA2, NDUFA3, COXFA4, COXFA4L2, NDUFA5, NDUFA6, NDUFA7, NDUFA8, NDUFA9, NDUFA10, NDUFAB1, NDUFA11, NDUFA12, NDUFA13, NDUFB1, NDUFB2, NDUFB3, NDUFB4, NDUFB5, NDUFB6, NDUFB7, NDUFB8, NDUFB9, NDUFB10, NDUFB11, NDUFS1, NDUFS2, NDUFS3, NDUFS4, NDUFS5, NDUFS6, NDUFS7, NDUFS8, NDUFC1, NDUFC2, 128058489 [NDUFV2], 128046973 [NDUFA3]).
  Manganese inhibits SDHA group (SDHA, SDHB, SDHC, SDHD, 128050328 [SDHC], 128055900 [SDHD], 128062194 [SDHD]).
  1-Methyl-4-phenylpyridinium inhibits ND1 group.
  PINK1 inhibits ND1 group.
  SNCA inhibits ND1 group.
  Calcium cation activates VDAC1 group (VDAC1, SLC25A31, SLC25A4, SLC25A5, SLC25A6, PPIF, VDAC2, VDAC3, 128058634 [VDAC1], 128059118 [VDAC2]).
  VDAC1 group activates 128046227 [CYC] group (128046227 [CYC], 128053843 [CYC], 128053924 [CYC], 128054019 [CYC], 128069489 [CYC]).
  128046227 [CYC] group activates CASP9.
  CASP9 activates CASP3.
  TRAP1 inhibits 128046227 [CYC] group.
  PINK1 has lost its interaction with HTRA2.
  HTRA2 inhibits 128046227 [CYC] group.
  APAF1 activates CASP9.
  Maneb inhibits CYTB group (CYTB, 128054757 [UQCRFS1], 128063107 [UQCRFS1], 128059285 [CYC1], 128065950 [QCR1], 128063714 [QCR2], 128045003 [QCR6], 128045475 [QCR6], 128046897 [QCR6], 128059229 [QCR7], 128051423 [QCR8]).
  PINK1 has lost its interaction with PRKN.
  PRKN has lost its interaction with MFN1/MFN2.
  PARK7 has lost its interaction with BCL2L1/128059210 [BCL2L1].
  BCL2L1/128059210 [BCL2L1] has lost its interaction with BAX.
  BAX activates 128046227 [CYC] group.
  PRKN has lost its interaction with BAX.
  SNCA inhibits KIF5A group (KIF5A, KIF5B, KIF5C, KLC4, KLC3, KLC1, KLC2).
  TUBA8 group (TUBA8, TUBAL3, TUBA4A, 128048810 [TUBA], 128048811 [TUBA], 128048812 [TUBA], 128048813 [TUBA], 128062492 [TUBA], 128062504 [TUBA], 128068330 [TUBA]) binds TUBB4A group (TUBB4A, TUBB, TUBB4B, TUBB1, TUBB6, 128055993 [TUBB], 128055999 [TUBB], 128063435 [TUBB]).
  Reactive oxygen species inhibits KEAP1 and TXN2/TXN.
  TXN2/TXN inhibits the complex of DAXX + MAP3K5.
  The complex of DAXX + MAP3K5 activates MAPK8/MAPK10/MAPK9.
  KEAP1 inhibits NFE2L2.
  NFE2L2 induces expression of TXN2/TXN.
  DAXX has lost its interaction with PARK7 and TP53/128049822 [TP53].
  PARK7 has lost its interaction with the complex of DAXX + MAP3K5, NFE2L2 and TP53/128049822 [TP53].
  TP53/128049822 [TP53] induces expression of DUSP1.

## Genes
  SDHA (128066232): succinate dehydrogenase [ubiquinone] flavoprotein subunit, mitochondrial [K00234; EC 1.3.5.1]
  SDHB (128069029): succinate dehydrogenase [ubiquinone] iron-sulfur subunit, mitochondrial isoform X1 [K00235; EC 1.3.5.1]
  SDHC (128044593): succinate dehydrogenase cytochrome b560 subunit, mitochondrial isoform X1 [K00236]
  128050328: succinate dehydrogenase (ubiquinone) cytochrome b560 subunit [K00236]
  128055900: succinate dehydrogenase (ubiquinone) membrane anchor subunit [K00237]
  SDHD (128060079): succinate dehydrogenase [ubiquinone] cytochrome b small subunit, mitochondrial [K00237]
  128062194: succinate dehydrogenase (ubiquinone) membrane anchor subunit [K00237]
  MAOB (128069783): amine oxidase [flavin-containing] B [K00274; EC 1.4.3.4]
  MAOA (128069877): amine oxidase [flavin-containing] A [K00274; EC 1.4.3.4]
  128054757: cytochrome b-c1 complex subunit Rieske, mitochondrial-like [K00411; EC 7.1.1.8]
  128063107: cytochrome b-c1 complex subunit Rieske, mitochondrial [K00411; EC 7.1.1.8]
  CYTB (8250972): cytochrome b [K00412]
  128059285: ubiquinol-cytochrome c reductase cytochrome c1 subunit [K00413]
  128065950: cytochrome b-c1 complex subunit 1, mitochondrial [K00414]
  128063714: cytochrome b-c1 complex subunit 2, mitochondrial [K00415]
  128045003: ubiquinol-cytochrome c reductase subunit 6 [K00416]
  128045475: ubiquinol-cytochrome c reductase subunit 6 [K00416]
  128046897: ubiquinol-cytochrome c reductase subunit 6 [K00416]
  128059229: ubiquinol-cytochrome c reductase subunit 7 [K00417]
  128051423: ubiquinol-cytochrome c reductase subunit 8 [K00418]
  TH (128068945): tyrosine 3-monooxygenase [K00501; EC 1.14.16.2]
  PLCG1 (128058189): 1-phosphatidylinositol 4,5-bisphosphate phosphodiesterase gamma-1 isoform X1 [K01116; EC 3.1.4.11]
  APAF1 (128048021): apoptotic protease-activating factor 1 [K02084]
  ATP8 (8250964): ATP synthase F0 subunit 8 [K02125]
  ATP6 (8250965): ATP synthase F0 subunit 6 [K02126]
  ATP5PB (128044778): ATP synthase F(0) complex subunit B1, mitochondrial [K02127]
  ATP5MC2 (128047760): ATP synthase F(0) complex subunit C2, mitochondrial [K02128]
  ATP5MC1 (128064942): ATP synthase F(0) complex subunit C1, mitochondrial [K02128]
  ATP5MC3 (128069351): ATP synthase F(0) complex subunit C3, mitochondrial [K02128]
  ATP5PF (128046026): ATP synthase-coupling factor 6, mitochondrial [K02131]
  128052458: LOW QUALITY PROTEIN: ATP synthase subunit alpha, mitochondrial-like [K02132]
  128066651: LOW QUALITY PROTEIN: ATP synthase subunit alpha, mitochondrial-like [K02132]
  ATP5F1A (128067277): ATP synthase subunit alpha, mitochondrial [K02132]
  ATP5F1B (128047302): ATP synthase subunit beta, mitochondrial [K02133; EC 7.1.2.2]
  ATP5F1D (128051117): ATP synthase subunit delta, mitochondrial [K02134]
  ATP5F1C (128058482): ATP synthase subunit gamma, mitochondrial isoform X1 [K02136]
  ATP5PO (128050383): ATP synthase subunit O, mitochondrial [K02137]
  128046837: ATP synthase subunit d, mitochondrial-like [K02138]
  ATP5PD (128065156): ATP synthase subunit d, mitochondrial [K02138]
  BAX (128064207): apoptosis regulator BAX [K02159]
  CALML4 (128053757): calmodulin-like protein 4 isoform X1 [K02183]
  CALM1 (128054267): calmodulin-1 [K02183]
  CALM2 (128056684): calmodulin-2 [K02183]
  128058230: calmodulin-like [K02183]
  CALML6 (128061269): LOW QUALITY PROTEIN: calmodulin-like protein 6 [K02183]
  CALM3 (128063810): calmodulin-3 [K02183]
  CASP3 (128068336): caspase-3 [K02187; EC 3.4.22.56]
  COX1 (8250962): cytochrome c oxidase subunit I [K02256; EC 7.1.1.9]
  COX2 (8250963): cytochrome c oxidase subunit II [K02261]
  COX3 (8250966): cytochrome c oxidase subunit III [K02262]
  128058730: cytochrome c oxidase subunit 4 [K02263]
  128063106: cytochrome c oxidase subunit 4 [K02263]
  128066743: cytochrome c oxidase subunit 5a [K02264]
  128056132: cytochrome c oxidase subunit 5b [K02265]
  128043457: cytochrome c oxidase subunit 6a [K02266]
  128062396: cytochrome c oxidase subunit 6a [K02266]
  128063483: cytochrome c oxidase subunit 6b [K02267]
  128063570: cytochrome c oxidase subunit 6b [K02267]
  128053423: cytochrome c oxidase subunit 7a [K02270]
  COX7A2L (128056188): cytochrome c oxidase subunit 7a [K02270]
  128063622: cytochrome c oxidase subunit 7a [K02270]
  128071326: cytochrome c oxidase subunit 7a [K02270]
  128070083: cytochrome c oxidase subunit 7b [K02271]
  DAXX (128055526): death domain-associated protein 6 isoform X1 [K02308]
  PSMA1 (128060374): proteasome subunit alpha type-1 [K02725; EC 3.4.25.1]
  PSMA2 (128046548): proteasome subunit alpha type-2 [K02726; EC 3.4.25.1]
  128052482: proteasome subunit alpha type-2 [K02726; EC 3.4.25.1]
  PSMA3 (128054123): proteasome subunit alpha type-3 [K02727; EC 3.4.25.1]
  PSMA4 (128066612): proteasome subunit alpha type-4 [K02728; EC 3.4.25.1]
  PSMA5 (128044931): proteasome subunit alpha type-5 [K02729; EC 3.4.25.1]
  PSMA6 (128066636): proteasome subunit alpha type-6 [K02730; EC 3.4.25.1]
  PSMA7 (128058120): proteasome subunit alpha type-7 [K02731; EC 3.4.25.1]
  PSMA8 (128067504): proteasome subunit alpha-type 8 [K02731; EC 3.4.25.1]
  PSMB1 (128053279): proteasome subunit beta type-1 [K02732; EC 3.4.25.1]
  PSMB2 (128044644): proteasome subunit beta type-2 [K02734; EC 3.4.25.1]
  PSMB3 (128065066): proteasome subunit beta type-3 [K02735; EC 3.4.25.1]
  PSMB4 (128044943): proteasome subunit beta type-4 [K02736; EC 3.4.25.1]
  PSMB5 (128053967): proteasome subunit beta type-5 [K02737; EC 3.4.25.1]
  PSMB6 (128064919): proteasome subunit beta type-6 [K02738; EC 3.4.25.1]
  PSMB7 (128055496): proteasome subunit beta type-7 [K02739; EC 3.4.25.1]
  UBA52 (128051488): ubiquitin-60S ribosomal protein L40 isoform X1 [K02927]
  128058481: ubiquitin-like [K02927]
  128044485: ubiquitin-40S ribosomal protein S27a [K02977]
  128046640: ubiquitin-40S ribosomal protein S27a-like [K02977]
  RPS27A (128056114): ubiquitin-40S ribosomal protein S27a [K02977]
  128063348: ubiquitin-40S ribosomal protein S27a-like [K02977]
  128067953: LOW QUALITY PROTEIN: ubiquitin-40S ribosomal protein S27a-like [K02977]
  PSMD2 (128063955): 26S proteasome non-ATPase regulatory subunit 2 [K03028]
  PSMD14 (128068797): 26S proteasome non-ATPase regulatory subunit 14 [K03030]
  PSMD8 (128063218): 26S proteasome non-ATPase regulatory subunit 8 [K03031]
  PSMD1 (128064393): 26S proteasome non-ATPase regulatory subunit 1 [K03032]
  PSMD3 (128064620): 26S proteasome non-ATPase regulatory subunit 3 [K03033]
  PSMD12 (128064619): 26S proteasome non-ATPase regulatory subunit 12 [K03035]
  PSMD11 (128064726): 26S proteasome non-ATPase regulatory subunit 11 [K03036]
  PSMD6 (128045005): 26S proteasome non-ATPase regulatory subunit 6 [K03037]
  PSMD7 (128063343): 26S proteasome non-ATPase regulatory subunit 7 [K03038]
  PSMD13 (128068761): 26S proteasome non-ATPase regulatory subunit 13 isoform X1 [K03039]
  PSMC2 (128046248): 26S proteasome regulatory subunit 7 [K03061]
  PSMC1 (128054311): 26S proteasome regulatory subunit 4 [K03062]
  PSMC4 (128063053): 26S proteasome regulatory subunit 6B [K03063]
  128048576: 26S proteasome regulatory subunit T4 [K03064]
  PSMC6 (128054072): 26S proteasome regulatory subunit 10B [K03064]
  PSMC3 (128060097): 26S proteasome regulatory subunit 6A [K03065]
  PSMC5 (128065090): 26S proteasome regulatory subunit 8 [K03066]
  UBA1 (128069723): ubiquitin-like modifier-activating enzyme 1 [K03178; EC 6.2.1.45]
  EIF2S1 (128054117): eukaryotic translation initiation factor 2 subunit 1 [K03237]
  TXN2 (128047797): thioredoxin, mitochondrial [K03671]
  TXN (128052502): thioredoxin [K03671]
  ND1 (8250974): NADH dehydrogenase subunit 1 [K03878; EC 7.1.1.2]
  ND2 (8250973): NADH dehydrogenase subunit 2 [K03879; EC 7.1.1.2]
  ND3 (8250967): NADH dehydrogenase subunit 3 [K03880; EC 7.1.1.2]
  ND4 (8250969): NADH dehydrogenase subunit 4 [K03881; EC 7.1.1.2]
  ND4L (8250968): NADH dehydrogenase subunit 4L [K03882; EC 7.1.1.2]
  ND5 (8250970): NADH dehydrogenase subunit 5 [K03883; EC 7.1.1.2]
  ND6 (8250971): NADH dehydrogenase subunit 6 [K03884; EC 7.1.1.2]
  NDUFS1 (128063561): NADH-ubiquinone oxidoreductase 75 kDa subunit, mitochondrial [K03934; EC 7.1.1.2]
  NDUFS2 (128044487): NADH dehydrogenase [ubiquinone] iron-sulfur protein 2, mitochondrial [K03935; EC 7.1.1.2]
  NDUFS3 (128060120): NADH dehydrogenase [ubiquinone] iron-sulfur protein 3, mitochondrial [K03936; EC 7.1.1.2]
  NDUFS4 (128066111): NADH dehydrogenase [ubiquinone] iron-sulfur protein 4, mitochondrial [K03937]
  NDUFS5 (128045154): NADH dehydrogenase [ubiquinone] iron-sulfur protein 5 [K03938]
  NDUFS6 (128066127): NADH dehydrogenase [ubiquinone] iron-sulfur protein 6, mitochondrial [K03939]
  NDUFS7 (128050799): NADH dehydrogenase [ubiquinone] iron-sulfur protein 7, mitochondrial [K03940; EC 7.1.1.2]
  NDUFS8 (128068819): NADH dehydrogenase [ubiquinone] iron-sulfur protein 8, mitochondrial isoform X1 [K03941; EC 7.1.1.2]
  NDUFV1 (128068660): NADH dehydrogenase [ubiquinone] flavoprotein 1, mitochondrial [K03942; EC 7.1.1.2]
  128058489: NADH dehydrogenase [ubiquinone] flavoprotein 2, mitochondrial-like [K03943; EC 7.1.1.2]
  NDUFV2 (128067418): NADH dehydrogenase [ubiquinone] flavoprotein 2, mitochondrial [K03943; EC 7.1.1.2]
  NDUFV3 (128045118): NADH dehydrogenase [ubiquinone] flavoprotein 3, mitochondrial isoform X1 [K03944]
  NDUFA2 (128050721): NADH dehydrogenase [ubiquinone] 1 alpha subcomplex subunit 2 [K03946]
  128046973: NADH dehydrogenase (ubiquinone) 1 alpha subcomplex subunit 3 [K03947]
  NDUFA3 (128063056): NADH dehydrogenase [ubiquinone] 1 alpha subcomplex subunit 3 [K03947]
  COXFA4 (128046696): cytochrome c oxidase subunit NDUFA4 [K03948]
  COXFA4L2 (128048621): NADH dehydrogenase [ubiquinone] 1 alpha subcomplex subunit 4-like 2 [K03948]
  NDUFA5 (128046403): NADH dehydrogenase [ubiquinone] 1 alpha subcomplex subunit 5 [K03949]
  NDUFA6 (128048517): NADH dehydrogenase [ubiquinone] 1 alpha subcomplex subunit 6 [K03950]
  NDUFA7 (128051330): NADH dehydrogenase [ubiquinone] 1 alpha subcomplex subunit 7 [K03951]
  NDUFA8 (128056168): NADH dehydrogenase [ubiquinone] 1 alpha subcomplex subunit 8 [K03952]
  NDUFA9 (128047836): NADH dehydrogenase [ubiquinone] 1 alpha subcomplex subunit 9, mitochondrial [K03953]
  NDUFA10 (128044635): NADH dehydrogenase [ubiquinone] 1 alpha subcomplex subunit 10, mitochondrial [K03954]
  NDUFAB1 (128043191): acyl carrier protein, mitochondrial [K03955]
  NDUFA11 (128051437): NADH dehydrogenase [ubiquinone] 1 alpha subcomplex subunit 11 [K03956]
  NDUFB1 (128066874): NADH dehydrogenase [ubiquinone] 1 beta subcomplex subunit 1 [K03957]
  NDUFB2 (128046972): NADH dehydrogenase [ubiquinone] 1 beta subcomplex subunit 2, mitochondrial [K03958]
  NDUFB3 (128067868): NADH dehydrogenase [ubiquinone] 1 beta subcomplex subunit 3 isoform X1 [K03959]
  NDUFB4 (128053787): NADH dehydrogenase [ubiquinone] 1 beta subcomplex subunit 4 [K03960]
  NDUFB5 (128046653): NADH dehydrogenase [ubiquinone] 1 beta subcomplex subunit 5, mitochondrial [K03961]
  NDUFB6 (128052403): NADH dehydrogenase [ubiquinone] 1 beta subcomplex subunit 6 [K03962]
  NDUFB7 (128051202): NADH dehydrogenase [ubiquinone] 1 beta subcomplex subunit 7 [K03963]
  NDUFB8 (128067819): NADH dehydrogenase [ubiquinone] 1 beta subcomplex subunit 8, mitochondrial [K03964]
  NDUFB9 (128059268): NADH dehydrogenase [ubiquinone] 1 beta subcomplex subunit 9 [K03965]
  NDUFB10 (128043200): NADH dehydrogenase [ubiquinone] 1 beta subcomplex subunit 10 [K03966]
  NDUFC1 (128062454): NADH dehydrogenase [ubiquinone] 1 subunit C1, mitochondrial [K03967]
  NDUFC2 (128068963): NADH dehydrogenase [ubiquinone] 1 subunit C2 [K03968]
  DRD1 (128054518): D(1A) dopamine receptor [K04144]
  DRD2 (128060490): D(2) dopamine receptor [K04145]
  GPR37 (128047006): prosaposin receptor [K04243]
  ADORA2A (128062418): adenosine receptor A2a [K04266]
  PRKACB (128044465): cAMP-dependent protein kinase catalytic subunit beta [K04345; EC 2.7.11.11]
  PRKACA (128050339): cAMP-dependent protein kinase catalytic subunit alpha [K04345; EC 2.7.11.11]
  ATF4 (128047885): cyclic AMP-dependent transcription factor ATF-4 [K04374]
  128048350: cyclic AMP-dependent transcription factor ATF-4 [K04374]
  MAPT (128064960): microtubule-associated protein tau isoform X1 [K04380]
  CASP9 (128061241): caspase-9 [K04399; EC 3.4.22.62]
  MAP3K5 (128053214): mitogen-activated protein kinase kinase kinase 5 [K04426; EC 2.7.11.25]
  MAPK8 (128047244): mitogen-activated protein kinase 8 isoform X1 [K04440; EC 2.7.11.24]
  MAPK10 (128049619): mitogen-activated protein kinase 10 [K04440; EC 2.7.11.24]
  MAPK9 (128051495): mitogen-activated protein kinase 9 isoform X1 [K04440; EC 2.7.11.24]
  128049822: LOW QUALITY PROTEIN: cellular tumor antigen p53-like [K04451]
  TP53 (128064672): cellular tumor antigen p53 [K04451]
  DDIT3 (128047285): DNA damage-inducible transcript 3 protein [K04452]
  CAMK2B (128047085): calcium/calmodulin-dependent protein kinase type II subunit beta isoform X1 [K04515; EC 2.7.11.17]
  CAMK2G (128047602): calcium/calmodulin-dependent protein kinase type II subunit gamma isoform X1 [K04515; EC 2.7.11.17]
  CAMK2D (128049625): calcium/calmodulin-dependent protein kinase type II subunit delta isoform X1 [K04515; EC 2.7.11.17]
  CAMK2A (128050399): calcium/calmodulin-dependent protein kinase type II subunit alpha [K04515; EC 2.7.11.17]
  SNCA (128049903): alpha-synuclein [K04528]
  128053055: LOW QUALITY PROTEIN: ubiquitin-conjugating enzyme E2 L3-like [K04552; EC 2.3.2.23]
  UBE2L3 (128062507): ubiquitin-conjugating enzyme E2 L3 [K04552; EC 2.3.2.23]
  UBE2L6 (128060632): ubiquitin\/ISG15-conjugating enzyme E2 L6 [K04553; EC 2.3.2.23]
  UBE2J2 (128061410): ubiquitin-conjugating enzyme E2 J2 [K04554; EC 2.3.2.23]
  UBE2G2 (128050074): ubiquitin-conjugating enzyme E2 G2 isoform X1 [K04555; EC 2.3.2.23]
  PRKN (128053056): E3 ubiquitin-protein ligase parkin isoform X1 [K04556; EC 2.3.2.31]
  SEPTIN5 (128062048): septin-5 [K04557]
  SNCAIP (128051183): synphilin-1 [K04558]
  SOD1 (128045681): superoxide dismutase [Cu-Zn] [K04565; EC 1.15.1.1]
  BCL2L1 (128058470): bcl-2-like protein 1 [K04570]
  128059210: LOW QUALITY PROTEIN: bcl-2-like protein 1 [K04570]
  GNAI3 (128044413): guanine nucleotide-binding protein G(i) subunit alpha-3 [K04630]
  GNAI1 (128046449): guanine nucleotide-binding protein G(i) subunit alpha-1 [K04630]
  GNAI2 (128057155): guanine nucleotide-binding protein G(i) subunit alpha-2 [K04630]
  GNAS (128058250): guanine nucleotide-binding protein G(s) subunit alpha isoforms XLas [K04632]
  128058829: guanine nucleotide-binding protein G(s) subunit alpha [K04632]
  GNAL (128067338): guanine nucleotide-binding protein G(olf) subunit alpha [K04633]
  ITPR1 (128046429): inositol 1,4,5-trisphosphate receptor type 1 [K04958]
  ITPR2 (128048527): inositol 1,4,5-trisphosphate receptor type 2 [K04959]
  ITPR3 (128056281): inositol 1,4,5-trisphosphate receptor type 3 [K04960]
  RYR3 (128054439): ryanodine receptor 3 [K04963]
  SLC6A3 (128066092): solute carrier family 6 (neurotransmitter transporter, dopamine) member 3 [K05036]
  UCHL1 (128049637): ubiquitin carboxyl-terminal hydrolase isozyme L1 isoform X1 [K05611; EC 3.4.19.12]
  NFE2L2 (128043265): nuclear factor erythroid 2-related factor 2 isoform X1 [K05638]
  PARK7 (128061497): Parkinson disease protein 7 [K05687; EC 3.5.1.124]
  PINK1 (128043231): serine\/threonine-protein kinase PINK1, mitochondrial [K05688; EC 2.7.11.1]
  VDAC1 (128050636): voltage-dependent anion-selective channel protein 1 isoform X1 [K05862]
  128058634: voltage-dependent anion channel protein 1 [K05862]
  SLC25A31 (128062431): ADP/ATP translocase 4 [K05863]
  SLC25A4 (128068228): ADP/ATP translocase 1 [K05863]
  SLC25A5 (128069760): ADP/ATP translocase 2 [K05863]
  SLC25A6 (128070620): ADP/ATP translocase 3 [K05863]
  MFN2 (128061807): mitofusin-2 [K06030; EC 3.6.5.-]
  ADRM1 (128058741): proteasomal ubiquitin receptor ADRM1 [K06691]
  PSMD9 (128062298): 26S proteasome non-ATPase regulatory subunit 9 [K06693]
  TUBA8 (128047715): tubulin alpha-8 chain [K07374]
  128048810: tubulin alpha-1C chain isoform X1 [K07374]
  128048811: tubulin alpha-1C chain-like [K07374]
  128048812: tubulin alpha-1B chain [K07374]
  128048813: tubulin alpha-1A chain isoform X1 [K07374]
  TUBAL3 (128058048): tubulin alpha chain-like 3 [K07374]
  128062492: tubulin alpha-3 chain [K07374]
  128062504: tubulin alpha-3 chain-like [K07374]
  TUBA4A (128063978): tubulin alpha-4A chain isoform X1 [K07374]
  128068330: tubulin alpha-1D chain [K07374]
  TUBB4A (128050745): tubulin beta-4A chain [K07375]
  TUBB (128055095): tubulin beta chain [K07375]
  TUBB4B (128055224): tubulin beta-4B chain [K07375]
  128055993: tubulin beta-2A chain isoform X1 [K07375]
  128055999: tubulin beta-2B chain-like [K07375]
  TUBB1 (128058492): tubulin beta-1 chain [K07375]
  128063435: tubulin beta-3 chain [K07375]
  TUBB6 (128067310): tubulin beta-6 chain [K07375]
  ADCY5 (128067499): adenylate cyclase type 5 [K08045; EC 4.6.1.1]
  SLC18A1 (128052590): MFS transporter, DHA1 family, solute carrier family 18 (vesicular amine transporter), member A1/2 [K08155]
  SLC18A2 (128067696): MFS transporter, DHA1 family, solute carrier family 18 (vesicular amine transporter), member A1/2 [K08155]
  HTRA2 (128055221): serine protease HTRA2, mitochondrial [K08669; EC 3.4.21.108]
  128046227: cytochrome c [K08738]
  128053843: cytochrome c [K08738]
  128053924: cytochrome c [K08738]
  128054019: cytochrome c [K08738]
  128069489: cytochrome c [K08738]
  UBC (128062305): polyubiquitin-C isoform X1 [K08770]
  UBB (128065532): polyubiquitin-B [K08770]
  LRRK2 (128048048): leucine-rich repeat serine\/threonine-protein kinase 2 [K08844; EC 2.7.11.1]
  ERN1 (128064658): serine/threonine-protein kinase/endoribonuclease IRE1 [K08852; EC 2.7.11.1, 3.1.26.-]
  EIF2AK3 (128056196): eukaryotic translation initiation factor 2-alpha kinase 3 [K08860; EC 2.7.11.1]
  XBP1 (128062235): LOW QUALITY PROTEIN: X-box-binding protein 1 [K09027]
  ATF6 (128044797): cyclic AMP-dependent transcription factor ATF-6 alpha [K09054]
  128052047: cyclic AMP-dependent transcription factor ATF-6 alpha [K09054]
  TRAP1 (128066595): TNF receptor-associated protein 1 [K09488]
  HSPA5 (128055367): endoplasmic reticulum chaperone BiP [K09490; EC 5.6.1.10]
  PPIF (128047614): peptidyl-prolyl cis-trans isomerase F, mitochondrial [K09565; EC 5.2.1.8]
  KIF5A (128047545): kinesin heavy chain [K10396; EC 5.6.1.3]
  KIF5B (128058018): kinesin-1 heavy chain [K10396; EC 5.6.1.3]
  KIF5C (128069375): kinesin heavy chain [K10396; EC 5.6.1.3]
  KLC4 (128056603): kinesin light chain 4 [K10407]
  KLC3 (128063815): kinesin light chain 3 [K10407]
  KLC1 (128066619): kinesin light chain 1 isoform X1 [K10407]
  KLC2 (128068956): kinesin light chain 2 [K10407]
  KEAP1 (128051696): kelch-like ECH-associated protein 1 [K10456]
  UBE2G1 (128064885): ubiquitin-conjugating enzyme E2 G1 [K10575; EC 2.3.2.23]
  128070052: LOW QUALITY PROTEIN: ubiquitin-conjugating enzyme E2 G1-like [K10575; EC 2.3.2.23]
  UBE2J1 (128053059): ubiquitin-conjugating enzyme E2 J1 isoform X1 [K10578; EC 2.3.2.23]
  UBA7 (128048423): ubiquitin-like modifier-activating enzyme 7 [K10698; EC 6.2.1.45]
  NDUFB11 (128070595): NADH dehydrogenase [ubiquinone] 1 beta subcomplex subunit 11, mitochondrial [K11351]
  NDUFA12 (128048376): NADH dehydrogenase [ubiquinone] 1 alpha subcomplex subunit 12 [K11352]
  NDUFA13 (128051389): NADH dehydrogenase [ubiquinone] 1 alpha subcomplex subunit 13 [K11353]
  SLC39A1 (128044760): solute carrier family 39 (zinc transporter), member 1/2/3 [K14709]
  SLC39A3 (128050687): solute carrier family 39 (zinc transporter), member 1/2/3 [K14709]
  SLC39A2 (128054575): solute carrier family 39 (zinc transporter), member 1/2/3 [K14709]
  SLC39A4 (128059514): solute carrier family 39 (zinc transporter), member 4 [K14710]
  SLC39A5 (128048932): solute carrier family 39 (zinc transporter), member 5 [K14711]
  SLC39A6 (128067446): solute carrier family 39 (zinc transporter), member 6 [K14712]
  SLC39A7 (128055534): solute carrier family 39 (zinc transporter), member 7 [K14713]
  SLC39A8 (128049866): solute carrier family 39 (zinc transporter), member 8 [K14714]
  SLC39A9 (128054033): solute carrier family 39 (zinc transporter), member 9 [K14715]
  SLC39A10 (128043647): solute carrier family 39 (zinc transporter), member 10 [K14716]
  SLC39A11 (128065021): solute carrier family 39 (zinc transporter), member 11 [K14717]
  SLC39A13 (128060161): solute carrier family 39 (zinc transporter), member 13 [K14719]
  SLC39A14 (128052223): solute carrier family 39 (zinc transporter), member 14 [K14720]
  VDAC2 (128047278): voltage-dependent anion-selective channel protein 2 [K15040]
  128059118: voltage-dependent anion channel protein 2 [K15040]
  VDAC3 (128068182): voltage-dependent anion-selective channel protein 3 [K15041]
  MCU (128047393): calcium uniporter protein, mitochondrial isoform X1 [K20858]
  DUSP1 (128065956): dual specificity protein phosphatase 1 [K21278; EC 3.1.3.16, 3.1.3.48]
  MFN1 (128043475): mitofusin 1 [K21356; EC 3.6.5.-]
  SLC11A2 (128047474): natural resistance-associated macrophage protein 2 isoform X1 [K21398]
  128047475: natural resistance-associated macrophage protein 2 [K21398]
  128047476: natural resistance-associated macrophage protein 2 [K21398]
